Treponema pallidum Peru214361x
==============================

Carbohydrate-active enzymes of this genome, by CAZy family (locus or protein name [GenBank protein]).
Taxonomy ID: 160
Lineage: cellular organisms; Bacteria; Pseudomonadati; Spirochaetota; Spirochaetia; Treponematales; Treponemataceae; Treponema
Glycoside Hydrolases (GH) in 5 proteins; GlycosylTransferases (GT) in 4 proteins; Carbohydrate-Binding Modules (CBM) in 7 proteins

GH23
  KEA94_00210 [QUK78183.1]
GH23+CBM50+CBM50
  KEA94_03110 [QUK77791.1]
GH57
  KEA94_01775 [QUK78453.1]
  KEA94_00760 [QUK78280.1]
GH63
  KEA94_04605 [QUK78053.1]
GT26
  KEA94_01410 [QUK78391.1]
GT28
  KEA94_02600 (MurG) [QUK78595.1]
GT51
  KEA94_03530 [QUK77861.1]
GT119
  KEA94_02480 (RodA) [QUK78577.1]
CBM50
  KEA94_03535 [QUK78648.1]
  KEA94_01315 [QUK78376.1]
  KEA94_00800 [QUK78288.1]
  KEA94_00205 [QUK78182.1]
CBM50+CBM50
  KEA94_02195 [QUK78529.1]
  KEA94_04290 [QUK78000.1]